A KEGG organism pathway
Organism: Pollutimonas sp. M17 (Prokaryotes > Bacteria > Betaproteobacteria > Pollutimonas)
Derived from the reference map by orthology, which does not show that the pathway is active here.

Reaction sequence 1
(1) 3-Phospho-D-glycerate => 3-Phosphonooxypyruvate. 3-Phospho-D-glycerate + NAD+ <=> 3-Phosphonooxypyruvate + NADH + H+ (R01513, EC 1.1.1.95). Catalysed by D-3-phosphoglycerate dehydrogenase / 2-oxoglutarate reductase: OEG81_05145, OEG81_07455, serA (OEG81_14135), OEG81_14610, OEG81_15150, OEG81_15225.
(2) 3-Phosphonooxypyruvate => O-Phospho-L-serine. O-Phospho-L-serine + 2-Oxoglutarate <=> 3-Phosphonooxypyruvate + L-Glutamate (R04173, EC 2.6.1.52). Catalysed by phosphoserine aminotransferase: serC (OEG81_11065).
(3) O-Phospho-L-serine => L-Serine. O-Phospho-L-serine + H2O <=> L-Serine + Orthophosphate (R00582, EC 3.1.3.3). Catalysed by phosphoserine phosphatase: serB (OEG81_12380).

Reaction sequence 2 (genes listed for only part of it)
(1) Glycine => L-Serine. 5,10-Methylenetetrahydrofolate + Glycine + H2O <=> Tetrahydrofolate + L-Serine (R00945, EC 2.1.2.1). Catalysed by glycine hydroxymethyltransferase: OEG81_02970, OEG81_15170.
(2) L-Serine => Hydroxypyruvate. L-Serine + Glyoxylate <=> Hydroxypyruvate + Glycine (R00588, EC 2.6.1.45). Catalysed by alanine-glyoxylate transaminase / serine-glyoxylate transaminase / serine-pyruvate transaminase: OEG81_11570.
(3) Hydroxypyruvate => D-Glycerate. D-Glycerate + NAD+ <=> Hydroxypyruvate + NADH + H+ (R01388, EC 1.1.1.29). Catalysed by glycerate dehydrogenase: OEG81_09270.
(4) D-Glycerate => 2-Phospho-D-glycerate. Reaction R08572. No gene is listed for this step.
(5) 2-Phospho-D-glycerate <=> Phosphoenolpyruvate. 2-Phospho-D-glycerate <=> Phosphoenolpyruvate + H2O (R00658, EC 4.2.1.11). Catalysed by enolase 1/2/3: eno (OEG81_05865), eno (OEG81_16395).
(6) Phosphoenolpyruvate => Oxaloacetate. Orthophosphate + Oxaloacetate <=> H2O + Phosphoenolpyruvate + CO2 (R00345, EC 4.1.1.31). Catalysed by phosphoenolpyruvate carboxylase: ppc (OEG81_15435).
(7) Oxaloacetate => (S)-Malate. (S)-Malate + NAD+ <=> Oxaloacetate + NADH + H+ (R00342, EC 1.1.1.37). Catalysed by malate dehydrogenase: OEG81_12200.
(8) (S)-Malate => L-Malyl-CoA. Reaction R01256. No gene is listed for this step.
(9) L-Malyl-CoA => Glyoxylate. Reaction R00473. No gene is listed for this step.
(10) Glyoxylate => Glycine. Reaction R00588 (OEG81_11570), as in step 2 of reaction sequence 2.

Reaction sequence 3 (genes listed for only part of it)
(1) Formaldehyde => Glycerone. Reaction R01440. No gene is listed for this step.
(2) Glycerone => Glycerone phosphate. Reaction R01011. No gene is listed for this step.
(3) Glycerone phosphate <=> D-Fructose 1,6-bisphosphate. D-Fructose 1,6-bisphosphate <=> Glycerone phosphate + D-Glyceraldehyde 3-phosphate (R01068, EC 4.1.2.13). Catalysed by fructose-bisphosphate aldolase, class II: fba (OEG81_13700).
(4) D-Fructose 1,6-bisphosphate => D-Fructose 6-phosphate. D-Fructose 1,6-bisphosphate + H2O <=> D-Fructose 6-phosphate + Orthophosphate (R00762, EC 3.1.3.11). Catalysed by fructose-1,6-bisphosphatase I: OEG81_11485.

Further reactions
- Acetate <=> Acetyl-CoA. ATP + Acetate + CoA <=> AMP + Diphosphate + Acetyl-CoA (R00235, EC 6.2.1.1). Catalysed by acetyl-CoA synthetase: acs (OEG81_04545), OEG81_04580, acs (OEG81_05690), OEG81_05885.
- (2R)-3-Sulfolactate => 3-Sulfopyruvate. (2R)-3-Sulfolactate + NAD+ <=> 3-Sulfopyruvate + NADH + H+ (R07136, EC 1.1.1.37). Catalysed by malate dehydrogenase: OEG81_12200.
- L-Serine => 5,10-Methylenetetrahydromethanopterin. L-Serine + 5,6,7,8-Tetrahydromethanopterin <=> 5,10-Methylenetetrahydromethanopterin + Glycine + H2O (R09099, EC 2.1.2.1). Catalysed by glycine hydroxymethyltransferase: OEG81_02970, OEG81_15170.
- 2-Phospho-D-glycerate <=> 3-Phospho-D-glycerate (R01518, EC 5.4.2.11). Catalysed by 2,3-bisphosphoglycerate-dependent phosphoglycerate mutase: gpmA (OEG81_16315); 2,3-bisphosphoglycerate-dependent phosphoglycerate mutase: OEG81_04415.
- Formate => CO2. Formate + NAD+ <=> H+ + CO2 + NADH (R00519, EC 1.17.1.9). Catalysed by formate dehydrogenase major subunit: fdhF (OEG81_14055); formate dehydrogenase iron-sulfur subunit: OEG81_14050; formate dehydrogenase subunit delta: OEG81_14065; formate dehydrogenase subunit gamma: OEG81_14045.
- Pyruvate => Phosphoenolpyruvate. ATP + Pyruvate + H2O <=> AMP + Phosphoenolpyruvate + Orthophosphate (R00199, EC 2.7.9.2). Catalysed by pyruvate, water dikinase: ppsA (OEG81_08780).
- S-(Hydroxymethyl)glutathione => S-Formylglutathione. S-(Hydroxymethyl)glutathione + NAD+ <=> S-Formylglutathione + NADH + H+ (R06983, EC 1.1.1.284). Catalysed by S-(hydroxymethyl)glutathione dehydrogenase / alcohol dehydrogenase: OEG81_17375.
- S-Formylglutathione => Formate. S-Formylglutathione + H2O <=> Formate + Glutathione (R00527, EC 3.1.2.12). Catalysed by S-formylglutathione hydrolase: fghA (OEG81_17370).

Compounds on the reference map, across all species
CO2; Pyruvate; Acetyl-CoA; Acetate; Oxaloacetate; Glycine; Glyoxylate; Formate; L-Serine; Formaldehyde; Phosphoenolpyruvate; L-Tyrosine; D-Fructose 6-phosphate; Tetrahydrofolate; Glycerone phosphate; D-Glyceraldehyde 3-phosphate; Methanol; 5,10-Methylenetetrahydrofolate; (S)-Malate; Hydroxypyruvate; Glycerone; 3-Phospho-D-glycerate; D-Ribulose 5-phosphate; Methylamine; Acetyl phosphate; D-Xylulose 5-phosphate; CO; D-Glycerate; 2-Oxoadipate; D-Fructose 1,6-bisphosphate; Tyramine; Dimethylamine; Trimethylamine; Sulfoacetaldehyde; 2-Phospho-D-glycerate; Methanofuran; Coenzyme F420; Formylmethanofuran; O-Phospho-L-serine; S-Formylglutathione; N-Methyl-L-glutamate; Reduced coenzyme F420; Trimethylamine N-oxide; 5,6,7,8-Tetrahydromethanopterin; 5-Formyl-5,6,7,8-tetrahydromethanopterin; Methane; 3-Phosphonooxypyruvate; Coenzyme M; 2-(Methylthio)ethanesulfonate; 5,10-Methenyltetrahydromethanopterin; L-Malyl-CoA; 5,10-Methylenetetrahydromethanopterin; 5-Methyl-5,6,7,8-tetrahydromethanopterin; Coenzyme B; 5-Amino-6-(1-D-ribitylamino)uracil; Coenzyme M 7-mercaptoheptanoylthreonine-phosphate heterodisulfide; 3-Sulfopyruvate; D-arabino-Hex-3-ulose 6-phosphate; (2R)-O-Phospho-3-sulfolactate; (2R)-3-Sulfolactate; S-(Hydroxymethyl)glutathione; (R)-(Homo)2-citrate; 2-Oxopimelate; 2-Oxosuberate; 7-Oxoheptanoic acid; 7-Mercaptoheptanoic acid; 7-Mercaptoheptanoylthreonine; (-)-threo-Iso(homo)2-citrate; (R)-(Homo)3-citrate; (-)-threo-Iso(homo)3-citrate; 5-Methyl-H4SPT; Tetrahydrosarcinapterin; Coenzyme F420-3; Coenzyme F420-1; Coenzyme F420-0; 7,8-Didemethyl-8-hydroxy-5-deazariboflavin; (2S)-Lactyl-2-diphospho-5'-guanosine; (2S)-2-Phospholactate; cis-(Homo)2-aconitate; cis-(Homo)3-aconitate; gamma-Glutamyltyramine; (5-Formylfuran-3-yl)methyl phosphate; [5-(Aminomethyl)furan-3-yl]methyl phosphate; [5-(Aminomethyl)furan-3-yl]methyl diphosphate; (4-{4-[2-(gamma-L-Glutamylamino)ethyl]phenoxymethyl}furan-2-yl)methanamine; 5-Amino-5-(4-hydroxybenzyl)-6-(D-ribitylimino)-5,6-dihydrouracil; Dehydro coenzyme F420-0; Enolpyruvoyl-2-diphospho-5'-guanosine

This pathway is Methane metabolism - Pollutimonas sp. M17.
KEGG pathway poll00680
Class: Metabolism > Energy metabolism

Methane is metabolized principally by methanotrophs and methanogens in the global carbon cycle. Methanotrophs consume methane as the only source of carbon, while methanogens produce methane as a metabolic byproduct. Methylotrophs, which are microorganisms that can obtain energy for growth by oxidizing one-carbon compounds, such as methanol and methane, are situated between methanotrophs and methanogens. Methanogens can obtain energy for growth by converting a limited number of substrates to methane under anaerobic conditions. Three types of methanogenic pathways are known: CO2 to methane, methanol to methane, and acetate to methane. Methanogens use 2-mercaptoethanesulfonate (CoM; coenzyme M) as the terminal methyl carrier in methanogenesis and have four enzymes for CoM biosynthesis. Coenzyme B-Coenzyme M heterodisulfide reductase (Hdr), requiring for the final reaction steps of methanogenic pathway, is divided into two types: cytoplasmic HdrABC in most methanogens and membrane-bound HdrED in Methanosarcina species. In methanotrophs and methyltrophs methane is oxidized to form formaldehyde, which is at the diverging point for further oxidation to CO2 for energy source and assimilation for biosynthesis. There are three pathways that convert formaldehyde to C2 or C3 compounds: serine pathway, ribulose monophosphate pathway, and xylulose monophosphate pathway. The first two pathways are found in prokaryotes and the third is found in yeast. As a special case of methylotrophs, various amines can be used as carbon sources in trimethylamine metabolism.

Modules complete in this genome
- Serine biosynthesis, glycerate-3P => serine (M00020)

Related pathways
- Glycolysis / Gluconeogenesis; Pentose phosphate pathway; Glycine, serine and threonine metabolism; Lysine biosynthesis; Glyoxylate and dicarboxylate metabolism; Other carbon fixation pathways; Riboflavin metabolism; Folate biosynthesis; Nitrogen metabolism; Sulfur metabolism
